Gut microbiome atlas model msp_0636: Steroid hormone biosynthesis
Organism: Alistipes [Bacteroidales] bacterium 55 9 (metagenomic species pangenome msp_0636)
7 reactions.
The model file names no subsystems; reactions are grouped by the subsystem or pathway that their identifiers have in BiGG, VMH, KEGG or MetaCyc, so a group may be only a fragment of its pathway.

reaction | equation | compartment | EC | gene rule | PMID
rxn01583: 5alpha-pregnane-3,20-dione:NADP+ 5-oxidoreductase | NADPH + H+ + Progesterone → NADP + 5alpha-Pregnane-3,20-dione | cytosol | 1.3.1.30 | - | -
rxn02798: Estrone 3-sulfate sulfohydrolase | H2O + Estrone 3-sulfate → Sulfate + H+ + Estrone | cytosol | 3.1.6.1 | - | -
rxn03301: Cortolone:NAD+ oxidoreductase | NADH + H+ + Urocortisone → NAD + Cortolone | cytosol | 1.1.1.53 | - | -
rxn03304: Cortol:NAD+ oxidoreductase | NADH + H+ + Urocortisol → NAD + Cortol | cytosol | 1.1.1.53 | - | -
rxn03313: 3alpha,20alpha,21-Trihydroxy-5beta-pregnane-11-one:NAD+ | NADH + H+ + 5beta-Pregnane-3alpha,21-diol-11,20-dione → NAD + 3alpha,20alpha,21-Trihydroxy-5beta-pregnane-11-one | cytosol | 1.1.1.53 | - | -
rxn03316: Pregnanediol:NAD+ oxidoreductase | NADH + H+ + 3alpha-Hydroxy-5beta-pregnane-20-one → NAD + Diol | cytosol | 1.1.1.53 | - | -
rxn14322: 5alpha-Dihydrodeoxycorticosterone:NADP+ 5-oxidoreductase | NADPH + H+ + DOC ⇌ NADP + Allopregnane-21-ol-3,20-dione | cytosol | 1.3.1.30 | - | -